Sucrose metabolism in Blautia luti

Class: Glycan biosynthesis. Proteins placed by automatic annotation (unreviewed entries).

Other members. Genes: scrB (RSSSTS7063_01012, A0A564W6W9)
